Carbohydrates and related molecules in Salegentibacter salegens ACAM 48
Subsystem of EMBL GEMs Salegentibacter salegens ACAM 48, a genome-scale metabolic model of Salegentibacter salegens ACAM 48. It holds 5 reactions and 4 genes.
The model file names no subsystems; reactions are grouped by the subsystem or pathway that their identifiers have in BiGG, VMH, KEGG or MetaCyc, so a group may be only a fragment of its pathway.

- L-Arabinose + H+ + NADPH <-> NADP+ + L Arabinitol in the cytosol. Arabinose reductase (EC 1.1.1.2, 1.1.1.21), encoded by WP_079734449.1.
- H2O + Formamide -> Formate + Ammonium in the cytosol. FORAMD (EC 3.5.1.49), encoded by WP_079734370.1.
- ATP + D Gluconate -> 6-Phospho-D-gluconate + ADP + H+ in the cytosol. Gluconokinase (EC 2.7.1.12), no gene assigned.
- 3 H2O + Alpha L Arabinan -> 3 L-Arabinose in the extracellular space. Alpha N arabinofuranosidase, encoded by WP_079735855.1.
- Beta D glucose 6 phosphate <-> Beta D Glucose 1 phosphate in the cytosol. B phosphoglucomutase (EC 5.4.2.6), encoded by WP_079736426.1.